phosphatidylcholine biosynthesis I

Organism: Citrullus lanatus subsp. vulgaris cv. Charleston Gray
Source: WatermelonCyc enzyme list, placed on PMN pathways by enzyme name (computationally predicted pathway/genome database)

Reaction steps:
1. choline + ATP => H+ + phosphocholine + ADP (EC 2.7.1.32; CHOLINE-KINASE-RXN)
   enzyme: choline kinase, encoded by CLCG09G010230
2. H+ + phosphocholine + CTP => CDP-choline + diphosphate (EC 2.7.7.15; 2.7.7.15-RXN)
   enzyme: CTP:phosphocholine cytidylyltransferase, encoded by CLCG11G016830
3. a 1,2-diacyl-sn-glycerol + CDP-choline => a phosphatidylcholine + CMP + H+ (EC 2.7.8.2; RXN-5781)
   enzyme: diacylglycerol cholinephosphotransferase, encoded by CLCG01G007440, CLCG07G012460, CLCG05G023300

Genes (5): CLCG09G010230, CLCG11G016830, CLCG01G007440, CLCG07G012460, CLCG05G023300

Identifier: PWY3O-450
Synonyms: CDP-choline pathway; Kennedy pathway
Pathway class: Phosphatidylcholine Biosynthesis
Evidence in the reference record: author statement, computational
References: PMID 16807089

Summary (from the reference record of this pathway):
General Background Phosphatidylcholine is one of the major constituents of membrane phospholipids in eukaryotes (see superpathway of phospholipid biosynthesis II (plants)). It is also present in the membranes of some bacteria. The phosphatidylcholine biosynthetic pathways vary among different organisms. At least four alternative routes have been reported in plants (see 1-4 below, [PMID 16666397, 16666464, 11115895, 7998981, 15147879]). Additional routes were reported in animals and yeast (see 1 and 5 below, [PMID 438165, 16246068] and reviewed in [PMID 18204095, 17010666]) and bacteria (see 1, 5 and 6 below, [PMID 10858449, 14756787] and reviewed in [PMID 14663079, 20656373]). 1) The first pathway (depicted here) is a branch of the Kennedy pathway for the de novo biosynthesis of phosphatidylethanolamine (a phosphatidylethanolamine) and phosphatidylcholine (a phosphatidylcholine) in eukaryotes (reviewed in [PMID 20503434]) (see also phosphatidylethanolamine biosynthesis II). 2) The second pathway (phosphatidylcholine biosynthesis II) depends on three consecutive N-methylation steps that are carried out on phospho-bases, phosphoethanolamine, phospho-N-methylethanolamine, and phospho-N-dimethylethanolamine. 3) The third pathway (phosphatidylcholine biosynthesis III) depends on an initial N-methylation with phospho-base phosphoethanolamine, and followed by two downstream N-methylations on phosphatidyl-bases, phosphatidyl-N-methylethanolamine and phosphatidyl-N-dimethylethanolamine. In plants, phosphatidyl-N-methylethanolamine is believed to be derived from CDP-methylethanolamine, whereas in animals, it is a direct methylation product from phosphatidylethanolamine [PMID 438165]. 4) The fourth pathway (phosphatidylcholine biosynthesis IV) depends on two N-methylations with phospho-base phosphoethanolamine and phospho-N-methylethanolamine, followed by a downstream N-methylation on phosphatidyl-base phosphatidyl-N-dimethylethanolamine. 5) The fifth pathway (phosphatidylcholine biosynthesis V) depends on the direct conversion of the phosphatidyl-base phosphatidylethanolamine to phosphatidylcholine by successive methylations. 6) The sixth pathway (phosphatidylcholine biosynthesis VI) involves a one-step direct condensation of choline with CDP-diacylglycerol to form phosphatidylcholine by the bacterial enzyme phosphatidylcholine synthase (EC 2.7.8.24). About This Pathway This pathway depends on choline kinase and on the availability of choline. Animals obtain choline, an essential nutrient, primarily from the diet. They can also produce choline by conversion of phosphatidylethanolamine to phosphatidylcholine (see 5 above) followed by catabolism of phosphatidylcholine to choline (see pathway phospholipases) (reviewed in [PMID 18204095]). The yeast Saccharomyces cerevisiae also utilizes the pathway shown here, although the methylation pathway shown in phosphatidylcholine biosynthesis V is its primary pathway. In the pathway shown here, either exogenous choline is taken up by active transport, or endogenous choline can be obtained from phosphatidylcholine turnover (reviewed in [PMID 17010666, 16246068]). It is generally accepted that plants produce phosphatidylcholine via a mixed CDP-choline and methylation pathway (in [PMID 15147879]) (see pathway superpathway of phosphatidylcholine biosynthesis). Choline kinase activity has been reported from a number of plants such as Arabidopsis [PMID 15147879], soybean [PMID 8934624] and castor bean [PMID 2925673]. In Arabidopsis, this pathway is significant when the plants are under salt stress [PMID 2925673]. In addition, this pathway has been identified in the bacterium Treponema denticola [PMID 14756787].
